RrC19093_p1 targets (part 3 of 4)
Raphanus raphanistrum, PlantRegMap

Method: promoter scan with the factor's binding motif, no further support

Genes with the motif in their promoter, continued:
RrC15269_p1, RrC6559_p1, RrC19206_p2, RrC131_p1, RrC3713_p2, RrC11947_p1, RrC8860_p1, RrC13207_p3, RrC2778_p2, RrC5879_p2, RrC10792_p1, RrC12547_p1, RrC9599_p1, RrC120_p5, RrC777_p3, RrC546_p2, RrC33406_p1, RrC20397_p1, RrC1106_p3, RrC2097_p4, RrC5430_p2, RrC6107_p2, RrC1013_p9, RrC121_p4, RrC6277_p2,
RrC5528_p1, RrC30638_p1, RrC1472_p1, RrC7997_p1, RrC82_p14, RrC1491_p3, RrC14407_p1, RrC5657_p4, RrC919_p2, RrC6490_p1, RrC7488_p2, RrC12402_p2, RrC2936_p3, RrC7225_p1, RrC26286_p1, RrC17757_p1, RrC12741_p1, RrC2121_p3, RrC607_p3, RrC534_p5, RrC177_p10, RrC1941_p1, RrC16414_p2, RrC6318_p1, RrC7525_p3,
RrC491_p3, RrC49701_p1, RrC3142_p1, RrC8235_p2, RrC836_p6, RrC12416_p2, RrC210_p2, RrC8339_p2, RrC7128_p1, RrC4777_p1, RrC3100_p4, RrC862_p6, RrC2375_p2, RrC745_p8, RrC8696_p1, RrC5775_p3, RrC2832_p3, RrC1115_p3, RrC12348_p1, RrC11426_p1, RrC13473_p1, RrC54_p7, RrC3143_p2, RrC5147_p2, RrC33741_p1,
RrC22842_p1, RrC3193_p1, RrC10_p1, RrC18915_p1, RrC15743_p2, RrC34_p13, RrC3597_p1, RrC3490_p3, RrC8881_p2, RrC416_p2, RrC1589_p4, RrC1410_p1, RrC489_p1, RrC7356_p1, RrC6829_p4, RrC1642_p2, RrC764_p6, RrC828_p3, RrC5817_p3, RrC1178_p3, RrC5528_p2, RrC12510_p2, RrC952_p5, RrC4225_p1, RrC29_p3,
RrC18848_p1, RrC5590_p3, RrC6982_p1, RrC13399_p1, RrC9781_p1, RrC1427_p1, RrC11937_p2, RrC31992_p1, RrC12077_p1, RrC43376_p1, RrC9121_p1, RrC746_p1, RrC10190_p1, RrC2611_p4, RrC297_p2, RrC3766_p2, RrC624_p9, RrC5520_p1, RrC1056_p4, RrC21538_p1, RrC31_p7, RrC10257_p1, RrC3952_p2, RrC6466_p1, RrC6099_p1,
RrC3551_p2, RrC15405_p1, RrC43360_p1, RrC18560_p1, RrC1291_p1, RrC3997_p3, RrC2573_p3, RrC1414_p5, RrC14538_p1, RrC1118_p1, RrC7640_p1, RrC1348_p1, RrC764_p8, RrC168_p2, RrC797_p2, RrC2646_p4, RrC840_p1, RrC1869_p6, RrC4112_p1, RrC23439_p2, RrC934_p4, RrC858_p5, RrC377_p8, RrC36750_p1, RrC1695_p2,
RrC2945_p3, RrC16735_p1, RrC1493_p3, RrC16767_p1, RrC33995_p1, RrC4740_p1, RrC3420_p1, RrC23396_p1, RrC10559_p1, RrC120_p10, RrC5674_p2, RrC6557_p1, RrC2511_p1, RrC8126_p1, RrC84_p5, RrC11437_p1, RrC1483_p3, RrC538_p8, RrC1543_p6, RrC109_p10, RrC20884_p1, RrC4104_p1, RrC3427_p2, RrC2759_p4, RrC309_p4,
RrC49_p1, RrC5602_p2, RrC11114_p1, RrC229_p2, RrC497_p8, RrC5534_p1, RrC5541_p2, RrC363_p3, RrC133_p4, RrC86_p14, RrC2117_p6, RrC8586_p1, RrC15477_p1, RrC9525_p1, RrC10708_p1, RrC1179_p4, RrC4433_p2, RrC11_p7, RrC379_p6, RrC1229_p2, RrC9560_p3, RrC261_p3, RrC14513_p1, RrC4886_p3, RrC5958_p1,
RrC3678_p2, RrC561_p7, RrC20649_p1, RrC8203_p1, RrC19124_p1, RrC8077_p1, RrC40528_p1, RrC563_p4, RrC673_p1, RrC628_p9, RrC9106_p2, RrC8531_p1, RrC413_p6, RrC14937_p1, RrC1729_p2, RrC129_p1, RrC5314_p1, RrC1950_p5, RrC1506_p1, RrC5279_p1, RrC4571_p2, RrC13206_p1, RrC103_p6, RrC26649_p1, RrC3013_p2,
RrC4021_p1, RrC8720_p2, RrC10393_p1, RrC9541_p1, RrC1935_p3, RrC16060_p1, RrC2585_p3, RrC8540_p1, RrC4150_p4, RrC3690_p3, RrC7931_p1, RrC5948_p1, RrC2462_p2, RrC9423_p1, RrC315_p7, RrC14_p2, RrC14967_p1, RrC7014_p3, RrC206_p8, RrC7969_p1, RrC1684_p1, RrC698_p5, RrC1443_p1, RrC300_p3, RrC4097_p2,
RrC1584_p4, RrC3702_p1, RrC4955_p3, RrC816_p6, RrC7784_p2, RrC1198_p6, RrC27675_p1, RrC2161_p3, RrC2405_p3, RrC6015_p2, RrC6399_p1, RrC1823_p3, RrC6248_p3, RrC1986_p1, RrC19037_p1, RrC517_p5, RrC3042_p4, RrC8888_p2, RrC13059_p1, RrC14738_p1, RrC737_p7, RrC1403_p4, RrC1190_p2, RrC4911_p3, RrC741_p1,
RrC6801_p1, RrC8159_p1, RrC3413_p4, RrC3998_p4, RrC2619_p3, RrC1540_p2, RrC1605_p2, RrC48_p14, RrC1946_p5, RrC24910_p1, RrC7976_p1, RrC6249_p2, RrC1292_p1, RrC14312_p2, RrC2287_p2, RrC2580_p5, RrC141_p8, RrC1770_p2, RrC3_p9, RrC2670_p2, RrC8581_p2, RrC503_p4, RrC1096_p1, RrC390_p5, RrC12209_p1,
RrC127_p6, RrC20591_p1, RrC917_p1, RrC14056_p1, RrC688_p2, RrC1301_p3, RrC4475_p3, RrC13466_p2, RrC8330_p3, RrC14_p1, RrC519_p1, RrC3873_p4, RrC2777_p2, RrC3027_p1, RrC219_p1, RrC1588_p2, RrC24015_p1, RrC9502_p2, RrC13554_p1, RrC6_p8, RrC116_p4, RrC2736_p1, RrC19222_p1, RrC4847_p1, RrC11691_p1,
RrC27437_p1, RrC1148_p2, RrC2401_p2, RrC1017_p5, RrC7325_p1, RrC791_p3, RrC7466_p2, RrC3048_p3, RrC4811_p2, RrC4130_p3, RrC7897_p2, RrC409_p1, RrC910_p1, RrC3967_p2, RrC7818_p2, RrC9458_p3, RrC519_p6, RrC1723_p3, RrC7574_p3, RrC1498_p1, RrC742_p7, RrC734_p5, RrC1904_p1, RrC4574_p1, RrC232_p4,
RrC1633_p3, RrC8333_p2, RrC7739_p3, RrC1325_p2, RrC15959_p1, RrC20731_p1, RrC1107_p3, RrC3345_p1, RrC566_p1, RrC5062_p2, RrC644_p7, RrC451_p9, RrC12986_p1, RrC131_p9, RrC22216_p1, RrC3862_p3, RrC9933_p1, RrC7500_p1, RrC5246_p4, RrC8174_p2, RrC7748_p2, RrC1765_p1, RrC5703_p2, RrC15390_p1, RrC648_p6,
RrC3481_p2, RrC20713_p1, RrC9280_p1, RrC420_p2, RrC14626_p1, RrC2479_p1, RrC19992_p1, RrC14_p11, RrC16423_p1, RrC1046_p3, RrC537_p1, RrC1377_p8, RrC6694_p1, RrC21017_p1, RrC1767_p6, RrC14567_p1, RrC266_p5, RrC4594_p6, RrC4393_p4, RrC15967_p1, RrC5362_p1, RrC3029_p3, RrC2471_p5, RrC3906_p1, RrC9035_p1,
RrC16581_p1, RrC6598_p3, RrC2300_p6, RrC230_p2, RrC6782_p1, RrC7686_p2, RrC2364_p2, RrC12150_p2, RrC3140_p2, RrC1784_p4, RrC12972_p1, RrC2982_p4, RrC9656_p3, RrC2790_p1, RrC6805_p1, RrC3962_p3, RrC3890_p1, RrC14817_p1, RrC6288_p1, RrC11087_p1, RrC12116_p2, RrC2079_p2, RrC31125_p1, RrC1168_p3, RrC8661_p1,
RrC12831_p1, RrC1118_p4, RrC7345_p2, RrC4999_p3, RrC252_p3, RrC2643_p3, RrC11987_p1, RrC3991_p4, RrC170_p5, RrC22380_p1, RrC4952_p3, RrC16390_p1, RrC2507_p1, RrC11683_p1, RrC3419_p1, RrC1939_p2, RrC2209_p5, RrC11702_p1, RrC13787_p1, RrC599_p4, RrC7870_p2, RrC10367_p1, RrC18365_p1, RrC13006_p1, RrC15084_p1,
RrC8390_p1, RrC8057_p2, RrC12897_p2, RrC623_p6, RrC3159_p5, RrC2214_p1, RrC9970_p2, RrC2946_p3, RrC8036_p1, RrC11655_p3, RrC620_p1, RrC2811_p4, RrC10_p9, RrC1036_p5, RrC1356_p3, RrC6375_p1, RrC1885_p5, RrC12310_p1, RrC9350_p2, RrC13044_p1, RrC9971_p1, RrC675_p2, RrC11060_p1, RrC3728_p3, RrC5498_p2,
RrC10316_p1, RrC1704_p5, RrC7210_p2, RrC2043_p1, RrC6670_p2, RrC14922_p1, RrC695_p3, RrC14187_p1, RrC1924_p3, RrC2952_p2, RrC55_p17, RrC1487_p1, RrC14707_p2, RrC3924_p2, RrC3399_p1, RrC16395_p1, RrC832_p3, RrC41405_p1, RrC11248_p1, RrC915_p2, RrC7244_p4, RrC2181_p7, RrC5063_p3, RrC1128_p5, RrC3533_p1,
RrC8474_p1, RrC903_p2, RrC10064_p1, RrC5581_p3, RrC3821_p1, RrC4039_p1, RrC8013_p1, RrC5255_p2, RrC3979_p2, RrC28615_p1, RrC1359_p1, RrC11679_p1, RrC9075_p3, RrC1801_p6, RrC3385_p1, RrC147_p10, RrC12754_p1, RrC19013_p1, RrC229_p7, RrC15342_p1, RrC726_p3, RrC6199_p3, RrC880_p3, RrC654_p4, RrC516_p2,
RrC669_p8, RrC15369_p1, RrC1370_p2, RrC14540_p1, RrC27106_p1, RrC7733_p2, RrC3980_p1, RrC360_p2, RrC14080_p2, RrC460_p2, RrC4876_p2, RrC25826_p1, RrC6054_p1, RrC10599_p1, RrC20684_p1, RrC3825_p2, RrC1284_p1, RrC13185_p1, RrC5109_p1, RrC936_p3, RrC2742_p2, RrC2140_p5, RrC8545_p1, RrC4094_p2, RrC5279_p2,
RrC1513_p5, RrC15127_p1, RrC7268_p1, RrC55_p4, RrC6318_p3, RrC3239_p2, RrC701_p6, RrC2556_p2, RrC8087_p2, RrC15285_p1, RrC6617_p2, RrC6745_p2, RrC4931_p3, RrC14754_p1, RrC15592_p1, RrC12_p12, RrC14261_p2, RrC2409_p3, RrC4648_p3, RrC6191_p1, RrC15111_p2, RrC1404_p1, RrC607_p4, RrC1233_p6, RrC561_p2,
RrC7410_p1, RrC37985_p1, RrC20249_p1, RrC4132_p2, RrC12747_p1, RrC71_p7, RrC1378_p3, RrC71_p1, RrC12036_p1, RrC12549_p2, RrC10485_p1, RrC22540_p1, RrC11869_p1, RrC973_p4, RrC4008_p1, RrC5846_p2, RrC13547_p3, RrC7569_p4, RrC260_p1, RrC892_p3, RrC751_p2, RrC13979_p1, RrC4027_p5, RrC17175_p1, RrC8835_p1,
RrC16116_p2, RrC15764_p2, RrC346_p6, RrC20853_p1, RrC4250_p2, RrC12718_p1, RrC3901_p4, RrC21055_p1, RrC14146_p2, RrC19805_p1, RrC6743_p2, RrC12509_p2, RrC508_p1, RrC106_p3, RrC10564_p1, RrC26_p16, RrC46746_p1, RrC1611_p3, RrC2080_p4, RrC727_p5, RrC4832_p1, RrC2702_p3, RrC835_p4, RrC10907_p3, RrC21066_p1,
RrC1681_p2, RrC1337_p7, RrC911_p4, RrC3171_p4, RrC5371_p1, RrC881_p5, RrC463_p3, RrC29_p11, RrC2697_p3, RrC194_p2, RrC28_p3, RrC23003_p1, RrC13852_p3, RrC2031_p4, RrC17195_p1, RrC2480_p5, RrC2969_p3, RrC944_p7, RrC24874_p1, RrC10785_p1, RrC19947_p1, RrC7385_p2, RrC260_p5, RrC7859_p2, RrC4063_p2,
RrC1159_p1, RrC2_p15, RrC4498_p1, RrC522_p7, RrC12749_p1, RrC8672_p1, RrC11727_p1, RrC2147_p1, RrC420_p6, RrC2148_p4, RrC1336_p2, RrC5635_p1, RrC8074_p2, RrC1716_p3, RrC540_p4, RrC1365_p4, RrC8414_p2, RrC3405_p1, RrC193_p10, RrC3962_p2, RrC9941_p1, RrC135_p1, RrC13203_p1, RrC27027_p1, RrC765_p3,
RrC18122_p1, RrC2078_p2, RrC8132_p2, RrC82_p9, RrC12504_p2, RrC11880_p1, RrC27362_p1, RrC13779_p1, RrC12224_p1, RrC494_p6, RrC1708_p3, RrC33220_p1, RrC618_p4, RrC10807_p2, RrC4969_p2, RrC1412_p1, RrC35957_p1, RrC12405_p1, RrC3102_p1, RrC1580_p5, RrC84_p3, RrC285_p5, RrC3553_p2, RrC3331_p1, RrC3_p1,
RrC1127_p3, RrC23_p3, RrC840_p6, RrC1041_p3, RrC15676_p1, RrC2024_p4, RrC23438_p1, RrC772_p2, RrC290_p6, RrC5098_p4, RrC4044_p3, RrC551_p1, RrC4918_p2, RrC2867_p3, RrC10679_p1, RrC13210_p2, RrC7421_p3, RrC39320_p1, RrC3277_p4, RrC251_p5, RrC13240_p1, RrC2293_p3, RrC8215_p1, RrC2981_p4, RrC16071_p2,
RrC372_p5, RrC657_p3, RrC517_p4, RrC21170_p1, RrC1027_p1, RrC13100_p1, RrC955_p1, RrC29944_p1, RrC8530_p1, RrC17735_p1, RrC14962_p1, RrC13862_p1, RrC2599_p2, RrC6419_p2, RrC17224_p1, RrC25625_p1, RrC12395_p1, RrC1383_p3, RrC2414_p1, RrC3102_p2, RrC27434_p1, RrC456_p7, RrC100_p12, RrC3156_p2, RrC13277_p1,
RrC7423_p1, RrC2051_p2, RrC73_p4, RrC3820_p2, RrC2248_p3, RrC1919_p7, RrC1369_p3, RrC6821_p2, RrC1069_p4, RrC9379_p1, RrC17880_p1, RrC21035_p1, RrC577_p1, RrC3197_p1, RrC34667_p1, RrC6000_p1, RrC1954_p7, RrC5285_p3, RrC22756_p1, RrC23120_p1, RrC10032_p1, RrC4579_p1, RrC1718_p1, RrC11681_p1, RrC58_p1,
RrC10658_p3, RrC7638_p1, RrC577_p9, RrC14404_p1, RrC267_p4, RrC8441_p2, RrC10675_p2, RrC6577_p2, RrC5094_p2, RrC25815_p1, RrC25854_p1, RrC2582_p1, RrC1902_p3, RrC33031_p1, RrC6396_p1, RrC53725_p1, RrC7309_p1, RrC9716_p1, RrC1918_p2, RrC3312_p2, RrC795_p2, RrC6197_p2, RrC3088_p1, RrC8966_p1, RrC10394_p2,
RrC11524_p2, RrC4304_p1, RrC17462_p1, RrC19444_p1, RrC2971_p3, RrC12354_p1, RrC9488_p3, RrC8730_p1, RrC15215_p1, RrC23368_p1, RrC22712_p1, RrC953_p1, RrC17050_p1, RrC12065_p1, RrC1975_p3, RrC208_p1, RrC805_p5, RrC8366_p2, RrC25669_p1, RrC27218_p1, RrC7808_p3, RrC16552_p1, RrC956_p5, RrC1853_p5, RrC10661_p2,
RrC1659_p5, RrC4048_p1, RrC5724_p2, RrC7179_p2, RrC9468_p1, RrC819_p2, RrC825_p3, RrC10409_p1, RrC11492_p1, RrC1948_p3, RrC15589_p2, RrC4528_p3, RrC20537_p1, RrC7555_p2, RrC9569_p1, RrC18990_p2, RrC3810_p1, RrC250_p3, RrC18240_p1, RrC313_p13, RrC1148_p7, RrC3124_p2, RrC2978_p3, RrC3498_p1, RrC13382_p1,
RrC232_p5, RrC2988_p1, RrC4007_p4, RrC2335_p4, RrC975_p1, RrC10792_p2, RrC7312_p1, RrC50155_p1, RrC1827_p5, RrC7979_p2, RrC3684_p2, RrC27367_p1, RrC85_p4, RrC2631_p1, RrC3991_p5, RrC3826_p4, RrC3682_p1, RrC569_p4, RrC52_p11, RrC1664_p3, RrC6651_p1, RrC5649_p2, RrC10397_p2, RrC192_p2, RrC22902_p1,
RrC5992_p1, RrC67_p8, RrC672_p2, RrC6186_p1, RrC3016_p1, RrC9286_p1, RrC11080_p1, RrC1823_p5, RrC3045_p2, RrC1543_p2, RrC3734_p2, RrC7124_p1, RrC4613_p1, RrC16698_p2, RrC19315_p1, RrC500_p4, RrC6405_p4, RrC95_p6, RrC936_p1, RrC19484_p1, RrC6374_p1, RrC101_p5, RrC4483_p4, RrC1007_p5, RrC32612_p1,
RrC11778_p2, RrC3495_p1, RrC7498_p1, RrC49_p9, RrC12807_p2, RrC670_p7, RrC1582_p1, RrC5327_p2, RrC10120_p1, RrC169_p12, RrC18373_p1, RrC1834_p1, RrC307_p10, RrC1745_p4, RrC3395_p3, RrC12402_p1, RrC2613_p4, RrC4075_p1, RrC539_p5, RrC144_p1, RrC219_p8, RrC654_p5, RrC11119_p1, RrC513_p1, RrC4951_p1,
RrC1114_p3, RrC5625_p3, RrC25689_p1, RrC300_p4, RrC25173_p1, RrC2897_p1, RrC25052_p1, RrC646_p2, RrC935_p6, RrC10809_p1, RrC3153_p1, RrC8237_p1, RrC1554_p3, RrC2666_p1, RrC48_p4, RrC6643_p1, RrC112_p1, RrC979_p1, RrC14746_p1, RrC2239_p3, RrC1712_p2, RrC2449_p3, RrC11751_p1, RrC4029_p4, RrC8231_p1,
RrC830_p1, RrC11120_p2, RrC5079_p1, RrC12145_p1, RrC3717_p2, RrC15841_p2, RrC1088_p6, RrC1000_p2, RrC1117_p5, RrC2103_p1, RrC512_p2, RrC3493_p2, RrC763_p2, RrC1388_p3, RrC2758_p1, RrC14934_p1, RrC2303_p6, RrC6986_p1, RrC5870_p1, RrC17363_p1, RrC125_p2, RrC351_p2, RrC1811_p2, RrC1503_p2, RrC25544_p1,
RrC265_p4, RrC26668_p1, RrC8708_p1, RrC8796_p1, RrC11233_p1, RrC1653_p2, RrC5322_p1, RrC380_p4, RrC11635_p1, RrC4059_p4, RrC13040_p1, RrC6737_p1, RrC11302_p1, RrC193_p2, RrC13753_p1, RrC31677_p1, RrC2709_p4, RrC684_p5, RrC1800_p3, RrC22785_p1, RrC5903_p1, RrC11055_p2, RrC21364_p1, RrC12375_p1, RrC8617_p1,
RrC764_p4, RrC2819_p1, RrC5251_p1, RrC12521_p1, RrC9392_p1, RrC9413_p1, RrC3995_p3, RrC2669_p2, RrC8273_p1, RrC3232_p3, RrC6135_p1, RrC7916_p1, RrC14316_p1, RrC2916_p2, RrC8471_p2, RrC3440_p3, RrC2993_p2, RrC9429_p1, RrC7312_p2, RrC6625_p4, RrC793_p2, RrC9791_p2, RrC13708_p1, RrC11326_p1, RrC5377_p1,
RrC5614_p2, RrC4903_p1, RrC1648_p3, RrC6199_p1, RrC13147_p1, RrC67_p10, RrC36_p11, RrC173_p9, RrC5724_p1, RrC780_p4, RrC5360_p2, RrC3453_p1, RrC6400_p2, RrC1085_p1, RrC413_p11, RrC700_p2, RrC138_p4, RrC1553_p6, RrC626_p1, RrC1049_p1, RrC1662_p1, RrC2342_p2, RrC6984_p3, RrC1191_p3, RrC10331_p1,
RrC11211_p2, RrC998_p5, RrC1281_p7, RrC185_p7, RrC6982_p2, RrC1072_p5, RrC3525_p1, RrC12817_p1, RrC16_p4, RrC16404_p1, RrC2279_p4, RrC456_p4, RrC24406_p1, RrC5040_p1, RrC1447_p1, RrC4845_p2, RrC7864_p1, RrC2997_p3, RrC6_p9, RrC2969_p1, RrC16687_p1, RrC2895_p2, RrC959_p3, RrC6103_p1, RrC621_p7,
RrC1179_p6, RrC3375_p2, RrC40124_p1, RrC16425_p3, RrC7355_p1, RrC13475_p1, RrC12704_p2, RrC8649_p2, RrC416_p5, RrC2421_p2, RrC2448_p1, RrC1457_p2, RrC957_p1, RrC2106_p1, RrC3720_p2, RrC8083_p1, RrC2952_p3, RrC14617_p1, RrC37204_p1, RrC66_p9, RrC3510_p1, RrC7513_p1, RrC12782_p1, RrC1255_p3, RrC1200_p2,
RrC7040_p1, RrC19960_p1, RrC776_p7, RrC3300_p1, RrC14853_p2, RrC1023_p4, RrC8342_p2, RrC17852_p1, RrC2004_p2, RrC14190_p1, RrC10979_p1, RrC25595_p1, RrC2132_p3, RrC7435_p1, RrC1866_p4, RrC570_p3, RrC25709_p1, RrC2883_p2, RrC508_p3, RrC24434_p1, RrC2666_p2, RrC14215_p2, RrC79_p1, RrC3310_p2, RrC2292_p6,
RrC942_p5, RrC6444_p1, RrC359_p11, RrC10016_p1, RrC1538_p2, RrC2408_p2, RrC609_p4, RrC16108_p1, RrC2815_p1, RrC38669_p1, RrC21584_p1, RrC3072_p4, RrC20686_p1, RrC11829_p1, RrC212_p4, RrC2928_p1, RrC147_p4, RrC714_p4, RrC8676_p1, RrC589_p3, RrC6424_p1, RrC180_p4, RrC1023_p5, RrC616_p4, RrC284_p4,
RrC14923_p1, RrC6622_p1, RrC7925_p1, RrC1193_p2, RrC590_p6, RrC2742_p1, RrC2052_p2, RrC3171_p2, RrC4093_p1, RrC9018_p1, RrC28415_p1, RrC43972_p1, RrC334_p3, RrC658_p1, RrC3082_p1, RrC7858_p2, RrC61_p4, RrC239_p4, RrC3959_p3, RrC1340_p3, RrC13008_p1, RrC2227_p3, RrC4132_p1, RrC5615_p3, RrC427_p4,
RrC107_p4, RrC4577_p5, RrC340_p7, RrC25297_p1, RrC15916_p1, RrC4312_p3, RrC2625_p6, RrC141_p3, RrC334_p9, RrC3875_p2, RrC1991_p4, RrC4780_p3, RrC1437_p1, RrC13590_p1, RrC4757_p3, RrC26002_p1, RrC8406_p3, RrC17484_p1, RrC7250_p1, RrC15012_p1, RrC9456_p1, RrC310_p7, RrC6543_p1, RrC7767_p2, RrC5609_p1,
RrC828_p5, RrC28248_p1, RrC1586_p2, RrC14580_p2, RrC6163_p2, RrC3217_p1, RrC1828_p4, RrC2017_p1, RrC193_p11, RrC31_p2, RrC4606_p3, RrC17472_p3, RrC1599_p2, RrC1867_p3, RrC9082_p1, RrC355_p1, RrC12956_p1, RrC1819_p2, RrC23596_p1, RrC5421_p4, RrC2259_p1, RrC4336_p4, RrC23137_p1, RrC20_p14, RrC4717_p2,
RrC10184_p1, RrC412_p4, RrC724_p7, RrC5634_p3, RrC7163_p1, RrC12794_p1, RrC1445_p2, RrC11729_p1, RrC32686_p1, RrC10377_p2, RrC10060_p2, RrC1320_p2, RrC14886_p1, RrC9728_p1, RrC7941_p1, RrC15328_p2, RrC8681_p2, RrC3940_p1, RrC1552_p3, RrC15531_p2, RrC4590_p1, RrC6790_p1, RrC19126_p1, RrC2484_p2, RrC17531_p1,
RrC7751_p1, RrC5155_p4, RrC17164_p1, RrC21391_p2, RrC582_p2, RrC219_p9, RrC3795_p1, RrC686_p3, RrC30827_p1, RrC11624_p1, RrC675_p8, RrC3149_p1, RrC624_p5, RrC2492_p3, RrC1849_p4, RrC3507_p1, RrC1108_p6, RrC1316_p2, RrC329_p3, RrC4790_p4, RrC1652_p2, RrC6101_p2, RrC8174_p3, RrC17293_p1, RrC9856_p2,
RrC12954_p1, RrC26842_p1, RrC6967_p2, RrC2365_p1, RrC12834_p1, RrC878_p4, RrC6778_p1, RrC624_p1, RrC1173_p1, RrC6032_p2, RrC8051_p3, RrC87_p7, RrC14215_p3, RrC598_p7, RrC9448_p1, RrC875_p6, RrC245_p6, RrC4441_p2, RrC18970_p1, RrC5323_p1, RrC176_p11, RrC629_p7, RrC10583_p1, RrC16239_p1, RrC11254_p1,
RrC798_p4, RrC1219_p3, RrC3097_p4, RrC15359_p1, RrC795_p7, RrC3117_p1, RrC20698_p1, RrC5780_p1, RrC10953_p1, RrC11320_p2, RrC654_p8, RrC166_p2, RrC5199_p3, RrC16039_p1, RrC37666_p1, RrC24348_p1, RrC8292_p2, RrC794_p3, RrC28318_p1, RrC9919_p1, RrC12109_p1, RrC433_p4, RrC655_p5, RrC654_p6, RrC247_p1,
RrC4563_p1, RrC2782_p2, RrC1997_p2, RrC2305_p1, RrC18377_p1, RrC1_p18, RrC1307_p5, RrC2202_p4, RrC98_p11, RrC7346_p2, RrC33569_p1, RrC15896_p1, RrC8205_p1, RrC11353_p1, RrC12452_p1, RrC1984_p2, RrC1198_p5, RrC4825_p1, RrC16093_p1, RrC5068_p1, RrC13619_p1, RrC961_p4, RrC1180_p2, RrC9109_p2, RrC136_p2,
RrC7683_p1, RrC8855_p1, RrC48_p1, RrC4178_p1, RrC999_p2, RrC21459_p1, RrC9262_p4, RrC1049_p2, RrC6225_p2, RrC1346_p3, RrC7201_p3, RrC10366_p1, RrC1199_p6, RrC5936_p2, RrC3090_p3, RrC27_p6, RrC3765_p2, RrC7303_p2, RrC9783_p1, RrC1014_p1, RrC5994_p2, RrC672_p3, RrC9428_p1, RrC1890_p2, RrC1368_p2,
RrC3922_p2, RrC29760_p1, RrC387_p1, RrC6820_p2, RrC4953_p3, RrC3580_p1, RrC6300_p2, RrC17787_p1, RrC2925_p2, RrC5397_p1, RrC2539_p4, RrC6746_p2, RrC24749_p1, RrC690_p2, RrC7716_p1, RrC3430_p5, RrC517_p3, RrC70_p9, RrC2157_p1, RrC3998_p2, RrC3945_p3, RrC4157_p2, RrC13422_p1, RrC2615_p1, RrC924_p3,
RrC1591_p3, RrC2935_p2, RrC21857_p2, RrC147_p5, RrC1007_p1, RrC3242_p3, RrC1738_p1, RrC1577_p3, RrC7186_p2, RrC2765_p2, RrC21640_p1, RrC7019_p1, RrC20597_p1, RrC860_p4, RrC14568_p1, RrC4693_p2, RrC42048_p1, RrC10453_p1, RrC4898_p3, RrC16519_p1, RrC876_p5, RrC1841_p1, RrC8708_p2, RrC733_p5, RrC6807_p1,
RrC2526_p3, RrC76_p4, RrC4802_p1, RrC192_p10, RrC1413_p2, RrC26772_p1, RrC1001_p2, RrC1645_p1, RrC6510_p3, RrC6086_p2, RrC5774_p1, RrC1198_p1, RrC6770_p2, RrC7605_p2, RrC4156_p1, RrC349_p4, RrC18719_p1, RrC17436_p1, RrC10371_p3, RrC483_p6, RrC4523_p1, RrC9649_p2, RrC2223_p3, RrC1575_p3, RrC1393_p1,
RrC2624_p2, RrC15064_p1, RrC902_p2, RrC13118_p1, RrC17172_p1, RrC2851_p1, RrC3612_p3, RrC3711_p1, RrC524_p6, RrC6783_p3, RrC13082_p1, RrC3608_p2, RrC6259_p1, RrC7274_p1, RrC2470_p1, RrC9794_p2, RrC7052_p1, RrC19744_p1, RrC6855_p1, RrC3429_p1, RrC8767_p2, RrC1917_p3, RrC6324_p1, RrC23122_p1, RrC5510_p3,
RrC7450_p1, RrC5580_p2, RrC1636_p3, RrC21090_p1, RrC5544_p2, RrC8979_p2, RrC9328_p2, RrC20692_p1, RrC1555_p6, RrC862_p3, RrC10516_p3, RrC16426_p1, RrC17983_p2, RrC24_p9, RrC6910_p4, RrC14488_p2, RrC3061_p6, RrC2812_p2, RrC3070_p1, RrC1841_p5, RrC1013_p6, RrC1930_p3, RrC13327_p1, RrC6_p2, RrC12335_p1,
RrC8643_p1, RrC7978_p2, RrC8678_p2, RrC3447_p1, RrC1394_p2, RrC451_p5, RrC2368_p1, RrC15714_p1, RrC46_p11, RrC13725_p1, RrC4860_p1, RrC726_p1, RrC19333_p1, RrC142_p8, RrC3288_p2, RrC10249_p1, RrC15292_p1, RrC2644_p4, RrC43753_p1, RrC116_p2, RrC6242_p2, RrC2921_p2, RrC7818_p1, RrC11381_p1, RrC5797_p2,
RrC252_p5, RrC7586_p1, RrC215_p3, RrC17217_p1, RrC53_p6, RrC9830_p1, RrC4763_p4, RrC21334_p1, RrC20584_p1, RrC9775_p1, RrC534_p6, RrC19095_p1, RrC6043_p1, RrC16737_p1, RrC2039_p4, RrC524_p2, RrC4236_p2, RrC15025_p1, RrC1121_p5, RrC214_p2, RrC1883_p2, RrC302_p5, RrC760_p5, RrC9_p7, RrC4211_p1,
RrC5572_p2, RrC567_p4, RrC7995_p2, RrC3500_p2, RrC2285_p5, RrC3701_p2, RrC54_p13, RrC11695_p1, RrC2184_p4, RrC429_p8, RrC350_p5, RrC87_p10, RrC17737_p2, RrC6920_p1, RrC5442_p2, RrC13261_p3, RrC698_p6, RrC18343_p2, RrC195_p1, RrC8114_p1, RrC20417_p1, RrC8131_p2, RrC2647_p3, RrC3765_p4, RrC1417_p5,
RrC6617_p1, RrC4548_p2, RrC1053_p3, RrC3896_p4, RrC3322_p3, RrC16853_p1, RrC565_p9, RrC25623_p1, RrC14836_p1, RrC4301_p4, RrC9557_p1, RrC9687_p1, RrC4035_p3, RrC3945_p4, RrC1809_p1, RrC89_p6, RrC1954_p1, RrC5459_p1, RrC5601_p1, RrC2131_p2, RrC16479_p2, RrC28_p8, RrC379_p1, RrC3281_p4, RrC4556_p2,
RrC3645_p1, RrC433_p1, RrC761_p2, RrC8528_p1, RrC7511_p3, RrC234_p2, RrC9191_p2, RrC102_p14, RrC1121_p1, RrC249_p2, RrC512_p3, RrC3659_p2, RrC858_p1, RrC1549_p1, RrC9621_p1, RrC2471_p6, RrC16554_p1, RrC108_p3, RrC1234_p3, RrC6694_p3, RrC3615_p1, RrC3351_p2, RrC11728_p1, RrC593_p3, RrC1228_p4,
RrC13374_p1, RrC8670_p1, RrC6017_p2, RrC401_p5, RrC10219_p1, RrC22196_p1, RrC19435_p1, RrC1509_p1, RrC1328_p2, RrC1110_p5, RrC6928_p1, RrC35347_p1, RrC240_p10, RrC563_p2, RrC18178_p1, RrC20293_p1, RrC17727_p1, RrC16998_p1, RrC5098_p2, RrC2015_p2, RrC4487_p2, RrC11525_p1, RrC5898_p1, RrC1895_p1, RrC6240_p1,
RrC25501_p1, RrC1010_p3, RrC764_p1, RrC23929_p1, RrC7514_p1, RrC2737_p2, RrC200_p1, RrC14867_p2, RrC2078_p5, RrC10589_p1, RrC1238_p2, RrC14686_p1, RrC4945_p2, RrC23130_p1, RrC12317_p1, RrC900_p7, RrC2333_p6, RrC34617_p1, RrC16522_p2, RrC7387_p2, RrC10724_p1, RrC3727_p1, RrC7396_p2, RrC133_p1, RrC2003_p5,
RrC8196_p1, RrC6098_p3, RrC2413_p4, RrC16350_p1, RrC2550_p3, RrC903_p1, RrC21765_p1, RrC9102_p2, RrC1868_p3, RrC22249_p2, RrC11297_p1, RrC253_p3, RrC12653_p1, RrC5720_p1, RrC1537_p3, RrC8986_p1, RrC95_p7, RrC13831_p1, RrC6880_p1, RrC8107_p2, RrC10071_p1, RrC2523_p1, RrC77_p12, RrC6508_p2, RrC2733_p1,
RrC4988_p1, RrC6581_p2, RrC8231_p4, RrC27254_p1, RrC9816_p3, RrC11786_p1, RrC7095_p1, RrC12904_p1, RrC1781_p3, RrC1375_p1, RrC11_p4, RrC13000_p1, RrC19523_p1, RrC2723_p4, RrC3823_p1, RrC8439_p2, RrC168_p10, RrC4073_p3, RrC6279_p2, RrC6107_p3, RrC15355_p2, RrC8095_p2, RrC2364_p3, RrC19177_p1, RrC17654_p1,
RrC85_p12, RrC374_p1, RrC40_p11, RrC6811_p1, RrC1505_p1, RrC2729_p4, RrC8719_p1, RrC13986_p1, RrC2829_p1, RrC7610_p3, RrC2496_p1, RrC1742_p4, RrC1979_p3, RrC3694_p2, RrC310_p1, RrC14633_p1, RrC7324_p2, RrC174_p12, RrC6751_p3, RrC31215_p1, RrC148_p8, RrC1808_p2, RrC25521_p2, RrC9122_p1, RrC8377_p1,
RrC1518_p4, RrC519_p5, RrC261_p4, RrC16331_p1, RrC4037_p2, RrC5009_p1, RrC1286_p3, RrC2900_p2, RrC3306_p5, RrC95_p1, RrC2593_p2, RrC316_p4, RrC2233_p4, RrC11985_p1, RrC13126_p1, RrC6731_p1, RrC97_p10, RrC28044_p1, RrC9392_p3, RrC4152_p2, RrC6113_p1, RrC3244_p3, RrC10772_p1, RrC9480_p1, RrC5806_p1,
RrC20438_p1, RrC386_p2, RrC5074_p2, RrC2227_p2, RrC12279_p1, RrC7041_p1, RrC2239_p1, RrC6710_p1, RrC2839_p3, RrC10632_p1, RrC8779_p2, RrC14450_p1, RrC6770_p1, RrC4586_p1, RrC164_p9, RrC1369_p4, RrC1120_p5, RrC14_p6, RrC8818_p1, RrC5255_p3, RrC3612_p2, RrC23000_p1, RrC554_p3, RrC7033_p1, RrC3838_p1,
RrC7844_p1, RrC62_p4, RrC18859_p1, RrC13036_p1, RrC4799_p3, RrC12438_p2, RrC2354_p2, RrC63_p15, RrC4565_p5, RrC264_p7, RrC17369_p1, RrC333_p5, RrC11896_p1, RrC588_p3, RrC14515_p1, RrC1668_p5, RrC26_p2, RrC3284_p1, RrC15644_p1, RrC6833_p1, RrC156_p4, RrC1581_p4, RrC12983_p1, RrC4594_p1, RrC18184_p1,
RrC20425_p1, RrC2033_p4, RrC392_p5, RrC211_p6, RrC116_p3, RrC37_p10, RrC5303_p1, RrC2265_p1, RrC1366_p4, RrC1133_p2, RrC1309_p3, RrC1293_p4, RrC606_p1, RrC7571_p1, RrC196_p11, RrC1099_p3, RrC11522_p1, RrC6333_p1, RrC14287_p2, RrC823_p3, RrC1835_p1, RrC49_p2, RrC4987_p3, RrC188_p3, RrC164_p4,
RrC2982_p3, RrC2241_p1, RrC6855_p2, RrC7017_p1, RrC3462_p2, RrC1794_p5, RrC767_p4, RrC2108_p7, RrC10167_p1, RrC9908_p1, RrC1099_p4, RrC14263_p1, RrC912_p2, RrC9691_p2, RrC22827_p1, RrC15538_p1, RrC3813_p3, RrC63_p12, RrC1548_p2, RrC29350_p1, RrC58_p3, RrC1416_p5, RrC7343_p2, RrC4800_p2, RrC1301_p5,
RrC3932_p2, RrC1241_p1, RrC155_p5, RrC19570_p1, RrC23_p16, RrC816_p5, RrC15217_p1, RrC707_p1, RrC2057_p1, RrC12299_p1, RrC8484_p1, RrC4737_p1, RrC9733_p2, RrC548_p3, RrC908_p9, RrC1284_p8, RrC11223_p1, RrC11645_p1, RrC29511_p1, RrC727_p2, RrC7197_p1, RrC1034_p10, RrC1266_p6, RrC354_p3, RrC33902_p1,
RrC6058_p2, RrC3343_p1, RrC16125_p1, RrC6426_p1, RrC5788_p2, RrC9297_p1, RrC3092_p2, RrC1728_p1, RrC2555_p3, RrC1847_p3, RrC377_p7, RrC14695_p1, RrC414_p3, RrC16511_p1, RrC17877_p1, RrC12133_p2, RrC3212_p2, RrC63_p9, RrC16300_p1, RrC9262_p1, RrC5961_p1, RrC509_p6, RrC13946_p1, RrC170_p6, RrC31399_p1,
RrC8936_p2, RrC3371_p2, RrC1277_p1, RrC3721_p1, RrC4382_p3, RrC2341_p2, RrC1058_p1, RrC1127_p2, RrC2329_p1, RrC20296_p1, RrC672_p4, RrC1831_p3, RrC783_p3, RrC4324_p1, RrC142_p6, RrC342_p7, RrC4952_p2, RrC6261_p2, RrC1326_p1, RrC6272_p2, RrC18996_p2, RrC1985_p7, RrC68_p10, RrC41519_p1, RrC12159_p1,
RrC2135_p2, RrC248_p4, RrC5216_p1, RrC6213_p3, RrC117_p8, RrC24497_p1, RrC5510_p4, RrC7330_p2, RrC17719_p1, RrC588_p1, RrC1133_p5, RrC1183_p7, RrC7160_p2, RrC1470_p2, RrC1858_p1, RrC5462_p1, RrC3219_p3, RrC2806_p6, RrC22048_p1, RrC20048_p1, RrC12848_p1, RrC38771_p1, RrC171_p8, RrC4298_p2, RrC9594_p1,
RrC7913_p1, RrC5098_p3, RrC21262_p1, RrC1979_p2, RrC181_p5, RrC310_p12, RrC8238_p1, RrC16134_p1, RrC959_p9, RrC716_p2, RrC7773_p1, RrC9379_p2, RrC8941_p1, RrC1885_p4, RrC12147_p1, RrC831_p2, RrC5966_p1, RrC1295_p3, RrC525_p6, RrC115_p3, RrC559_p3, RrC165_p8, RrC8163_p2, RrC21688_p1, RrC27438_p1,
RrC11283_p1, RrC4834_p4, RrC211_p7, RrC7284_p2, RrC906_p6, RrC10730_p1, RrC1584_p5, RrC2199_p3, RrC934_p3, RrC6558_p1, RrC14686_p2, RrC7757_p1, RrC23357_p1, RrC13220_p1, RrC7495_p1, RrC2194_p1, RrC5026_p1, RrC2079_p3, RrC7516_p1, RrC180_p1, RrC166_p5, RrC28714_p1, RrC2780_p3, RrC5819_p1, RrC7219_p1,
RrC12307_p1, RrC539_p2, RrC13874_p1, RrC556_p4, RrC9607_p2, RrC30279_p1, RrC9752_p2, RrC27453_p1, RrC10045_p1, RrC28768_p1, RrC231_p3, RrC15589_p1, RrC844_p7, RrC6942_p2, RrC3270_p1, RrC478_p3, RrC16946_p2, RrC3730_p3, RrC10230_p1, RrC4040_p1, RrC102_p6, RrC8950_p1, RrC572_p5, RrC6106_p2, RrC17836_p1,
RrC748_p6, RrC13608_p1, RrC644_p8, RrC3559_p3, RrC27446_p1, RrC447_p6, RrC29370_p1, RrC1518_p2, RrC4199_p3, RrC22227_p1, RrC272_p8, RrC2817_p1, RrC9231_p1, RrC145_p6, RrC1876_p4, RrC712_p3, RrC2816_p1, RrC9550_p1, RrC1179_p3, RrC2_p9, RrC1933_p4, RrC7248_p1, RrC14631_p2, RrC7247_p1, RrC1621_p1,
RrC4676_p3, RrC822_p3, RrC172_p10, RrC10244_p2, RrC14327_p1, RrC751_p3, RrC1001_p1, RrC8961_p1, RrC1738_p3, RrC1544_p3, RrC15492_p2, RrC522_p8, RrC21320_p1, RrC1643_p3, RrC1516_p8, RrC13500_p1, RrC8690_p2, RrC6108_p2, RrC3172_p3, RrC13778_p1, RrC421_p2, RrC5292_p1, RrC15520_p2, RrC1325_p5, RrC540_p5,
RrC5131_p1, RrC14693_p2, RrC22844_p1, RrC19434_p1, RrC2747_p4, RrC2210_p4, RrC1518_p6, RrC2914_p2, RrC8499_p2, RrC2806_p3, RrC1272_p6, RrC2320_p2, RrC5123_p1, RrC506_p1, RrC574_p6, RrC8812_p1, RrC195_p8, RrC1827_p1, RrC2152_p4, RrC3133_p1, RrC9145_p1, RrC3_p10, RrC383_p5, RrC3611_p1, RrC26746_p1,
RrC2765_p3, RrC1540_p1, RrC12662_p2, RrC14814_p1, RrC171_p10, RrC621_p4, RrC7543_p3, RrC1010_p6, RrC40370_p1, RrC12600_p2, RrC10844_p1, RrC824_p3, RrC11301_p1, RrC457_p6, RrC13965_p1, RrC430_p11, RrC6378_p4, RrC474_p5, RrC8258_p3, RrC6165_p1, RrC3272_p1, RrC12211_p1, RrC2553_p2, RrC3763_p3, RrC10727_p1,
RrC19054_p1, RrC200_p4, RrC3346_p2, RrC5588_p1, RrC1586_p5, RrC30387_p1, RrC2024_p2, RrC3967_p3, RrC39259_p1, RrC1084_p9, RrC8888_p4, RrC394_p11, RrC1384_p4, RrC2_p10, RrC5620_p1, RrC25887_p1, RrC632_p2, RrC24452_p1, RrC1677_p2, RrC164_p5, RrC22159_p1, RrC4612_p1, RrC3782_p4, RrC297_p3, RrC5386_p1,
RrC13609_p2, RrC2087_p4, RrC2251_p1, RrC8148_p1, RrC80_p12, RrC893_p1, RrC2778_p5, RrC1259_p1, RrC24273_p1, RrC15768_p1, RrC15944_p1, RrC2359_p2, RrC2292_p2, RrC949_p7, RrC10427_p1, RrC6829_p1, RrC10923_p1, RrC618_p3, RrC25001_p1, RrC1086_p4, RrC14267_p1, RrC388_p6, RrC4398_p1, RrC4446_p2, RrC3923_p1,
RrC3674_p1, RrC17785_p1, RrC16905_p1, RrC23764_p1, RrC53746_p1, RrC17600_p1, RrC7131_p1, RrC6592_p1, RrC9463_p1, RrC2338_p2, RrC5425_p1, RrC21057_p1, RrC1425_p5, RrC10430_p1, RrC304_p5, RrC1879_p3, RrC9163_p2, RrC4_p16, RrC10149_p1, RrC17689_p1, RrC2322_p1, RrC1554_p9, RrC459_p4, RrC7259_p2, RrC14279_p1,
RrC1151_p6, RrC19914_p1, RrC32_p11, RrC171_p4, RrC556_p6, RrC1607_p4, RrC3476_p3, RrC1747_p1, RrC8722_p1, RrC23875_p1, RrC7633_p1, RrC5365_p4, RrC392_p7, RrC7185_p1, RrC5302_p2, RrC2049_p7, RrC738_p6, RrC1739_p4, RrC10885_p1, RrC3190_p4, RrC46028_p1, RrC1709_p1, RrC11923_p1, RrC1167_p5, RrC16592_p1,
RrC1258_p3, RrC1312_p5, RrC3586_p5, RrC21465_p1, RrC2128_p1, RrC4937_p2, RrC3859_p3, RrC246_p5, RrC2183_p1, RrC21942_p1, RrC17144_p1, RrC9292_p1, RrC1289_p1, RrC33_p11, RrC1659_p2, RrC17294_p1, RrC10490_p2, RrC1564_p4, RrC2403_p2, RrC396_p9, RrC7293_p3, RrC3654_p2, RrC1961_p5, RrC20813_p2, RrC253_p4,
RrC1496_p4, RrC3949_p4, RrC17599_p1, RrC3937_p3, RrC6678_p1, RrC6696_p2, RrC4488_p2, RrC455_p1, RrC1992_p3, RrC286_p7, RrC8686_p1, RrC10163_p2, RrC358_p4, RrC9350_p1, RrC3959_p1, RrC4030_p4, RrC376_p11, RrC754_p3, RrC390_p1, RrC21508_p1, RrC55311_p1, RrC23667_p1, RrC3050_p2, RrC5286_p2, RrC265_p1,
RrC72_p1, RrC16048_p1, RrC2462_p1, RrC270_p2, RrC7958_p1, RrC9858_p1, RrC47_p3, RrC11767_p1, RrC2516_p1, RrC1264_p3, RrC230_p6, RrC106_p6, RrC301_p1, RrC2943_p2, RrC215_p1, RrC9956_p1, RrC8970_p1, RrC3826_p2, RrC1894_p2, RrC21149_p1, RrC4592_p3, RrC2125_p2, RrC234_p1, RrC11267_p1, RrC1406_p5,
RrC4032_p4, RrC19246_p1, RrC62_p9, RrC3353_p2, RrC36054_p1, RrC666_p2, RrC3953_p2, RrC7037_p2, RrC22293_p1, RrC5660_p1, RrC9045_p2, RrC2944_p1, RrC14181_p1, RrC2122_p1, RrC24720_p1, RrC17003_p1, RrC4243_p3, RrC1923_p4, RrC15514_p1, RrC4538_p4, RrC12923_p1, RrC5740_p2, RrC13378_p1, RrC12840_p1, RrC18890_p1,
RrC539_p4, RrC7951_p2, RrC5643_p2, RrC23132_p1, RrC12483_p1, RrC792_p3, RrC1683_p3, RrC6027_p1, RrC11482_p3, RrC1197_p5, RrC8467_p1, RrC3277_p3, RrC2461_p5, RrC801_p4, RrC7807_p1, RrC767_p3, RrC25242_p1, RrC1106_p2, RrC13263_p1, RrC24045_p1, RrC497_p3, RrC2699_p4, RrC521_p2, RrC19408_p1, RrC5661_p2,
RrC1327_p2, RrC28468_p1, RrC1726_p1, RrC111_p2, RrC1886_p5, RrC32990_p1, RrC77_p2, RrC844_p4, RrC12133_p1, RrC1490_p4, RrC11239_p1, RrC954_p2, RrC864_p3, RrC1225_p2, RrC6585_p3, RrC17816_p1, RrC5390_p2, RrC18927_p1, RrC2697_p4, RrC13693_p1, RrC18476_p1, RrC2092_p3, RrC7232_p1, RrC19045_p1, RrC7173_p2,
RrC17752_p1, RrC3770_p2, RrC3211_p2, RrC8850_p1, RrC558_p7, RrC2830_p4, RrC4588_p4, RrC5164_p1, RrC4001_p3, RrC2796_p6, RrC30708_p1, RrC13942_p1, RrC367_p2, RrC11696_p2, RrC1441_p3, RrC2073_p1, RrC18306_p1, RrC11759_p3, RrC18159_p1, RrC11452_p2, RrC4228_p1, RrC13007_p2, RrC700_p10, RrC33988_p1, RrC19130_p1,
RrC2871_p3, RrC237_p6, RrC2037_p4, RrC71_p6, RrC24646_p1, RrC3049_p2, RrC523_p4, RrC1008_p2, RrC1849_p2, RrC127_p11, RrC2893_p2, RrC15881_p1, RrC2438_p2, RrC11852_p1, RrC2837_p3, RrC2681_p3, RrC4964_p3, RrC1315_p3, RrC5723_p2, RrC1159_p2, RrC3957_p2, RrC1321_p3, RrC3944_p5, RrC14122_p1, RrC323_p2
